Benzoate degradation - Pseudolysobacter antarcticus
KEGG pathway xbc00362
Organism: Pseudolysobacter antarcticus (Prokaryotes > Bacteria > other Gammaproteobacteria > Pseudolysobacter)
Projected from a reference pathway through KEGG orthologs, so not all of it need apply to this organism.
Only part of this genome's gene assignments is listed here.
Class: Metabolism > Xenobiotics biodegradation and metabolism

[Reactions]
- 2-Oxo-2,3-dihydrofuran-5-acetate => 3-Oxoadipate. 2-Oxo-2,3-dihydrofuran-5-acetate + H2O <=> 3-Oxoadipate (R02991, EC 3.1.1.24). Catalysed by 3-oxoadipate enol-lactonase: ELE36_00900.
- 2-Hydroxy-2,4-pentadienoate => 4-Hydroxy-2-oxopentanoate. 2-Hydroxy-2,4-pentadienoate + H2O <=> 4-Hydroxy-2-oxopentanoate (R02601, EC 4.2.1.80). Catalysed by 2-keto-4-pentenoate hydratase: ELE36_02920.
- 2-Hydroxymuconate semialdehyde => 2-Hydroxymuconate. 2-Hydroxymuconate semialdehyde + NAD+ + H2O <=> 2-Hydroxymuconate + NADH + H+ (R02762, EC 1.2.1.85). Catalysed by aminomuconate-semialdehyde/2-hydroxymuconate-6-semialdehyde dehydrogenase: ELE36_12500.
- 3-Oxoadipyl-CoA => Succinyl-CoA + Acetyl-CoA. Succinyl-CoA + Acetyl-CoA <=> CoA + 3-Oxoadipyl-CoA (R00829, EC 2.3.1.16). Catalysed by acetyl-CoA acyltransferase: ELE36_09860.
- 2-Carboxy-2,5-dihydro-5-oxofuran-2-acetate <=> 2-Oxo-2,3-dihydrofuran-5-acetate. 2-Carboxy-2,5-dihydro-5-oxofuran-2-acetate <=> 2-Oxo-2,3-dihydrofuran-5-acetate + CO2 (R03470, EC 4.1.1.44). Catalysed by 4-carboxymuconolactone decarboxylase: ELE36_00315.
- Pimeloyl-CoA => 6-Carboxyhex-2-enoyl-CoA. Pimeloyl-CoA + NAD+ <=> 6-Carboxyhex-2-enoyl-CoA + NADH + H+ (R05311, EC 1.3.1.62). Catalysed by pimeloyl-CoA dehydrogenase large subunit: ELE36_19595; pimeloyl-CoA dehydrogenase small subunit: ELE36_19600.
- 3-Hydroxypimeloyl-CoA => 3-Oxopimeloyl-CoA. 3-Hydroxypimeloyl-CoA + NAD+ <=> 3-Oxopimeloyl-CoA + NADH + H+ (R05305, EC 1.1.1.35). Catalysed by 3-hydroxyacyl-CoA dehydrogenase / enoyl-CoA hydratase / 3-hydroxybutyryl-CoA epimerase: ELE36_09280; 3-hydroxyacyl-CoA dehydrogenase: ELE36_09865, ELE36_19580.
- 3-Oxopimeloyl-CoA => Glutaryl-CoA. 3-Oxopimeloyl-CoA + CoA <=> Glutaryl-CoA + Acetyl-CoA (R05586, EC 2.3.1.16). Catalysed by acetyl-CoA acyltransferase: ELE36_09860.
- Glutaryl-CoA => Crotonoyl-CoA. Glutaryl-CoA + Electron-transferring flavoprotein <=> Crotonoyl-CoA + Reduced electron-transferring flavoprotein + CO2 (R02488, EC 1.3.8.6). Catalysed by glutaryl-CoA dehydrogenase: ELE36_13620.
- Crotonoyl-CoA => (S)-3-Hydroxybutanoyl-CoA. (S)-3-Hydroxybutanoyl-CoA <=> Crotonoyl-CoA + H2O (R03026, EC 4.2.1.17). Catalysed by 3-hydroxyacyl-CoA dehydrogenase / enoyl-CoA hydratase / 3-hydroxybutyryl-CoA epimerase: ELE36_09280.
- Acetoacetyl-CoA => Acetyl-CoA. 2 Acetyl-CoA <=> CoA + Acetoacetyl-CoA (R00238, EC 2.3.1.16, 2.3.1.9). Catalysed by acetyl-CoA C-acetyltransferase: ELE36_01295, ELE36_08945, ELE36_19585; acetyl-CoA acyltransferase: ELE36_09860.
